Organism: Novispirillum itersonii. Proteins placed by automatic annotation (unreviewed entries).

Member: anhydro-N-acetylmuramic acid kinase (EC 2.7.1.170). Genes: anmK (FHS48_002924, A0A7X0DMZ8)
  1,6-anhydro-N-acetyl-beta-muramate + ATP + H2O = N-acetyl-D-muramate 6-phosphate + ADP + H(+) [RHEA:24952]

Pathway: 1,6-anhydro-N-acetylmuramate degradation (amino-sugar metabolism) in Novispirillum itersonii.
